# Protein modification > glycosylation > N-linked glycosylation > dolichol-phosphate-linked oligosaccharide precursor assembly > ALG13-ALG14 UDP-N-acetylglucosamine transferase heterodimer > membrane-anchor component ALG14

Organism: Glycine max
Source: MapMan bin assignment (PLAZA 5.0)

Genes assigned to this bin (5):
Glyma.01G062700, LOC100775914, LOC100778556, LOC100810175, LOC100811229

Identifier: 18.1.1.4.2.2
Parent bin: Protein modification > glycosylation > N-linked glycosylation > dolichol-phosphate-linked oligosaccharide precursor assembly > ALG13-ALG14 UDP-N-acetylglucosamine transferase heterodimer
